IMP biosynthesis via salvage pathway in Amorphotheca resinae ATCC 22711

Class: Purine metabolism. Proteins placed by automatic annotation (unreviewed entries).

Other members. Genes: M430DRAFT_64599 (A0A2T3B7P9)
